7,8-dihydroneopterin triphosphate biosynthesis in Microbacterium aurantiacum

Class: Cofactor biosynthesis. Proteins placed by automatic annotation (unreviewed entries).

Sub-pathway: 7,8-dihydroneopterin triphosphate from GTP
Step 1 of 1: GTP cyclohydrolase I (EC 3.5.4.16). Genes: folE (XI38_01440, A0A0M8MQ73)
  GTP + H2O = 7,8-dihydroneopterin 3'-triphosphate + formate + H(+) [RHEA:17473]
